# Ece2
Organism: Mus musculus (translated from human by orthology)
Evidence: text mining, prediction, high-throughput screens or automatic expansion of pathway diagrams; not curated as such by hand
Identifier: B2RQR8
Protein name: Endothelin-converting enzyme 2

Text-mined or predicted regulation:
- Hif1a (Hypoxia-inducible factor 1-alpha) regulates transcription of Ece2 [HTRIdb, PAZAR, DoRothEA confidence D; PMID 19828020]
- Transcription factors without a cited paper, each regulates transcription of Ece2: Cebpa, Egr1, Foxp1, Hnf4a, Mitf, Sox2, Tfap2c [PAZAR, DoRothEA confidence D]; Cebpb, Max, Mxi1, Myc, Pax5 [ENCODE-proximal]; Ctcf [ENCODE-proximal, PAZAR, DoRothEA confidence D]; Tp53 [ARACNe-GTEx, IntAct, DoRothEA confidence D]